Proline biosynthesis in Paludicola MB14-C6

Genome GCF_030908625.1 (Clostridia); 3 of 4 orthologous groups present.

- ProB, Glutamate 5-kinase (COG0263; EC 2.7.2.11): RBG61_RS04455 (WP_307946142.1, 264 aa)
  L-glutamate + ATP = L-glutamyl 5-phosphate + ADP
- ProA, Gamma-glutamyl phosphate reductase (COG0014; EC 1.2.1.41): RBG61_RS04460 (WP_307946143.1, 415 aa)
  L-glutamate 5-semialdehyde + phosphate + NADP(+) = L-glutamyl 5-phosphate + NADPH + H(+)
- ProC, Pyrroline-5-carboxylate reductase (COG0345; EC 1.5.1.2): RBG61_RS00245 (WP_307944567.1, 264 aa)
  (1) L-proline + NAD(+) = (S)-1-pyrroline-5-carboxylate + NADH + 2 H(+). (2) L-proline + NADP(+) = (S)-1-pyrroline-5-carboxylate + NADPH + 2 H(+)
Not found in this genome: OCDMu (COG2423)
